MapMan bin: Protein homeostasis > ubiquitin-proteasome system > 26S proteasome > 20S core particle > assembly > assembly factor (UMP1)
Species: Lotus japonicus
Database: MapMan bin assignment (MapMan store resource 543)
Identifier: 19.2.5.1.3.3
Parent bin: Protein homeostasis > ubiquitin-proteasome system > 26S proteasome > 20S core particle > assembly

Genes assigned to this bin (2):
- lotjagi2g1v0447800
- lotjagi3g1v0537400
